tRNA modification in Streptococcus pneumoniae TIGR4 ATCC BAA-334

Genome GCF_000006885.1 (Bacilli); 33 of 67 orthologous groups present.

- DusA, tRNA-dihydrouridine synthase (COG0042; EC 1.3.1.91): SP_RS11180 (WP_000183297.1, 326 aa)
  (1) 5,6-dihydrouridine(20) in tRNA + NADP(+) = uridine(20) in tRNA + NADPH + H(+). (2) 5,6-dihydrouridine(20) in tRNA + NAD(+) = uridine(20) in tRNA + NADH + H(+)
- MiaA, tRNA A37 N6-isopentenylltransferase MiaA (COG0324; EC 2.5.1.75): SP_RS03295 (WP_000850193.1, 294 aa)
  adenosine(37) in tRNA + dimethylallyl diphosphate = N(6)-dimethylallyladenosine(37) in tRNA + diphosphate
- TsaB, tRNA A37 threonylcarbamoyladenosine modification protein TsaB (COG1214): SP_RS00645 (WP_000865689.1, 227 aa)
- TsaC, tRNA A37 threonylcarbamoyladenosine synthetase subunit TsaC/SUA5/YrdC (COG0009; EC 2.7.7.87): SP_RS05075 (WP_000969302.1, 200 aa)
  L-threonine + hydrogencarbonate + ATP = L-threonylcarbamoyladenylate + diphosphate + H2O
- TsaD, tRNA A37 threonylcarbamoyltransferase TsaD (COG0533; EC 2.3.1.234): SP_RS00655 (WP_000655045.1, 336 aa)
  L-threonylcarbamoyladenylate + adenosine(37) in tRNA = N(6)-L-threonylcarbamoyladenosine(37) in tRNA + AMP + H(+)
- TsaE, tRNA A37 threonylcarbamoyladenosine biosynthesis protein TsaE (COG0802): SP_RS09770 (WP_000288232.1, 147 aa)
- TrmB, tRNA G46 N7-methylase TrmB (COG0220; EC 2.1.1.33): SP_RS02705 (WP_001266083.1, 211 aa)
  guanosine(46) in tRNA + S-adenosyl-L-methionine = N(7)-methylguanosine(46) in tRNA + S-adenosyl-L-homocysteine
- TrmD, tRNA G37 N-methylase TrmD (COG0336; EC 2.1.1.228): SP_RS03800 (WP_000686921.1, 239 aa)
  guanosine(37) in tRNA + S-adenosyl-L-methionine = N(1)-methylguanosine(37) in tRNA + S-adenosyl-L-homocysteine + H(+)
- MnmA, tRNA U34 2-thiouridine synthase MnmA/TrmU, contains the PP-loop ATPase domain (COG0482; EC 2.8.1.13): SP_RS00600 (WP_001282969.1, 373 aa)
  S-sulfanyl-L-cysteinyl-[protein] + uridine(34) in tRNA + AH2 + ATP = 2-thiouridine(34) in tRNA + L-cysteinyl-[protein] + A + AMP + diphosphate + H(+)
- MnmE, tRNA U34 5-carboxymethylaminomethyl modifying GTPase MnmE/TrmE (COG0486): SP_RS05045 (WP_000632722.1, 457 aa)
- MnmG, tRNA U34 5-carboxymethylaminomethyl modifying enzyme MnmG/GidA (COG0445): SP_RS00610 (WP_000220964.1, 637 aa)
- PcnB, tRNA nucleotidyltransferase/poly(A) polymerase (COG0617; EC 2.7.7.72): SP_RS07665 (WP_001808398.1, 399 aa)
  a tRNA precursor + 2 CTP + ATP = a tRNA with a 3' CCA end + 3 diphosphate
- QueA, S-adenosylmethionine:tRNA-ribosyltransferase-isomerase (queuine synthetase) (COG0809; EC 2.4.99.17): SP_RS06940 (WP_001090154.1, 342 aa)
  7-aminomethyl-7-carbaguanosine(34) in tRNA + S-adenosyl-L-methionine = epoxyqueuosine(34) in tRNA + adenine + L-methionine + 2 H(+)
- QueE, 7-carboxy-7-deazaguanine synthase NrdG/QueE (COG0602; EC:4.3.99.3): SP_RS00995 (WP_001064214.1, 196 aa)
  6-carboxy-5,6,7,8-tetrahydropterin + H(+) = 7-carboxy-7-carbaguanine + NH4(+)
- SpoU, tRNA G18 (ribose-2'-O)-methylase SpoU (COG0566; EC 2.1.1.34): SP_RS07160 (WP_000855736.1, 242 aa), SP_RS09920 (WP_000152703.1, 246 aa)
  guanosine(18) in tRNA + S-adenosyl-L-methionine = 2'-O-methylguanosine(18) in tRNA + S-adenosyl-L-homocysteine + H(+)
- TadA, tRNA(Arg) A34 adenosine deaminase TadA (COG0590; EC 3.5.4.33): SP_RS00140 (WP_000291875.1, 155 aa)
  adenosine(34) in tRNA + H2O + H(+) = inosine(34) in tRNA + NH4(+)
- RluF, tRNA(Tyr)-35 pseudouridylate synthase RluF (COG1187): SP_RS01370 (WP_001234899.1, 240 aa), SP_RS03340 (WP_001235014.1, 241 aa), SP_RS09295 (WP_001222228.1, 240 aa)
- Tgt, Queuine/archaeosine tRNA-ribosyltransferase (COG0343; EC 2.4.2.29): SP_RS10405 (WP_001285241.1, 380 aa)
  7-aminomethyl-7-carbaguanine + guanosine(34) in tRNA = 7-aminomethyl-7-carbaguanosine(34) in tRNA + guanine
- TilS, tRNA(Ile)-lysidine synthase TilS/MesJ or tRNA-C32 2-thiocytidine synthase TtcA (COG0037; EC 6.3.4.19;EC 2.8.1.-): SP_RS00055 (WP_001208979.1, 425 aa)
  cytidine(34) in tRNA(Ile2) + L-lysine + ATP = lysidine(34) in tRNA(Ile2) + AMP + diphosphate + H(+)
- TmcAL, tRNA(Met) C34-N4-acetylcytidine synthase TmcAL (COG1323; EC 6.3.4.-): SP_RS08620 (WP_000156358.1, 365 aa)
- Trm4, tRNA-C34 or C48 C5-methylase Trm4/Trm9 (COG0144; EC:2.1.1.229;EC 2.1.1.-): SP_RS06870 (WP_001160265.1, 434 aa), SP_RS08580 (WP_001814363.1, 437 aa)
  5-(carboxymethyl)uridine(34) in tRNA + S-adenosyl-L-methionine = 5-(2-methoxy-2-oxoethyl)uridine(34) in tRNA + S-adenosyl-L-homocysteine
- TrmA, tRNA/tmRNA/rRNA uracil-C5-methylase, TrmA/RlmC/RlmD family (COG2265; EC 2.1.1.35;EC 2.1.1.189;EC 2.1.1.190): SP_RS05105 (WP_000914584.1, 543 aa), SP_RS09555 (WP_001050309.1, 451 aa)
  uridine(54) in tRNA + S-adenosyl-L-methionine = 5-methyluridine(54) in tRNA + S-adenosyl-L-homocysteine + H(+); uridine(747) in 23S rRNA + S-adenosyl-L-methionine = 5-methyluridine(747) in 23S rRNA + S-adenosyl-L-homocysteine + H(+); uridine(1939) in 23S rRNA + S-adenosyl-L-methionine = 5-methyluridine(1939) in 23S rRNA + S-adenosyl-L-homocysteine + H(+)
- TrmFO, Folate-dependent tRNA-U54 methylase TrmFO/GidA (COG1206; EC 2.1.1.74): SP_RS04665 (WP_000083696.1, 444 aa)
  (1) uridine(54) in tRNA + (6R)-5,10-methylene-5,6,7,8-tetrahydrofolate + NADH + H(+) = 5-methyluridine(54) in tRNA + (6S)-5,6,7,8-tetrahydrofolate + NAD(+). (2) uridine(54) in tRNA + (6R)-5,10-methylene-5,6,7,8-tetrahydrofolate + NADPH + H(+) = 5-methyluridine(54) in tRNA + (6S)-5,6,7,8-tetrahydrofolate + NADP(+)
- Dcm, tRNA-C38 C5-methylase DNMT2/TRDMT1 (COG0270; EC 2.1.1.204): SP_RS02795 (WP_000516547.1, 54 aa)
  cytidine(38) in tRNA + S-adenosyl-L-methionine = 5-methylcytidine(38) in tRNA + S-adenosyl-L-homocysteine + H(+)
- CmoB, tRNA-U34 carboxymethyltransferase CmoB (COG0500; EC 2.5.1.-): SP_RS03205 (WP_000828430.1, 185 aa)
- TapT, tRNA-U47 aminocarboxypropyltransferase TapT (COG1187; EC:2.5.1.25): SP_RS01370 (WP_001234899.1, 240 aa), SP_RS03340 (WP_001235014.1, 241 aa), SP_RS09295 (WP_001222228.1, 240 aa)
  a uridine in tRNA + S-adenosyl-L-methionine = a 3-[(3S)-3-amino-3-carboxypropyl]uridine in tRNA + S-methyl-5'-thioadenosine + H(+)
- TrmK, tRNA-A22 N1-methylase (COG2384; EC 2.1.1.217): SP_RS07940 (WP_000624092.1, 225 aa)
  adenosine(22) in tRNA + S-adenosyl-L-methionine = N(1)-methyladenosine(22) in tRNA + S-adenosyl-L-homocysteine + H(+)
- TrmL, tRNA(Leu) C34 or U34 (ribose-2'-O)-methylase TrmL, contains SPOUT domain (COG0219; EC 2.1.1.207): SP_RS02400 (WP_000181374.1, 167 aa)
  (1) cytidine(34) in tRNA + S-adenosyl-L-methionine = 2'-O-methylcytidine(34) in tRNA + S-adenosyl-L-homocysteine + H(+). (2) 5-carboxymethylaminomethyluridine(34) in tRNA(Leu) + S-adenosyl-L-methionine = 5-carboxymethylaminomethyl-2'-O-methyluridine(34) in tRNA(Leu) + S-adenosyl-L-homocysteine + H(+)
- TrmN6, tRNA1(Val) A37 N6-methylase TrmN6 (COG4123; EC 2.1.1.223): SP_RS07565 (WP_000390785.1, 249 aa)
  adenosine(37) in tRNA1(Val) + S-adenosyl-L-methionine = N(6)-methyladenosine(37) in tRNA1(Val) + S-adenosyl-L-homocysteine + H(+)
- TrmR, tRNA 5-hydroxyU34 O-methylase TrmR/YrrM (COG4122; EC 2.1.1.-): SP_RS04860 (WP_000230399.1, 237 aa)
- Trm14, tRNA-G6 N2-methylase Trm14 (COG0116; EC 2.1.1.256): SP_RS01825 (WP_000711388.1, 385 aa)
  guanosine(6) in tRNA + S-adenosyl-L-methionine = N(2)-methylguanosine(6) in tRNA + S-adenosyl-L-homocysteine + H(+)
- TruA, tRNA-U38,U39,U40 pseudouridine synthase TruA (COG0101; EC 5.4.99.12): SP_RS07880 (WP_000199188.1, 249 aa)
  uridine(38/39/40) in tRNA = pseudouridine(38/39/40) in tRNA
- TruB, tRNA-U55 pseudouridine synthase TruB (COG0130; EC 5.4.99.25): SP_RS05950 (WP_001013240.1, 292 aa)
  uridine(55) in tRNA = pseudouridine(55) in tRNA
Not found in this genome: MiaB (COG0621), MiaE (COG4445), TcdA (COG1179), Bud32 (COG3642), Pcc1 (COG2892), Trm11 (COG1041), MnmC (COG4121), QueC (COG0603), QueD (COG0720), QueFC (COG0780), QueG (COG1600), CCA1 (COG1746), Cgi121 (COG1617), Gcd14 (COG2519), Pus10 (COG1258), SEN2 (COG1676), SelU (COG2603), Tan1 (COG1818), Thg1 (COG4021), TiaS (COG1571), TmcA (COG1444), Trl1 (COG5324), Trm5 (COG2520), Trm7 (COG0293), TrmJ (COG0565), CmoM (COG2227), TrmO (COG1720), TrmY (COG1901), Trm1 (COG1867), Trm10 (COG2419), TruD (COG0585), Tyw1 (COG0731), Tyw3 (COG1590),  (COG2117)
